Cell cycle organisation > DNA replication > elongation > single-stranded-DNA binding RPA complex > component RPA3
Populus trichocarpa, MapMan bin assignment (PLAZA 5.0)

Identifier: 13.2.3.5.3
Parent bin: Cell cycle organisation > DNA replication > elongation > single-stranded-DNA binding RPA complex

Genes assigned to this bin (3):
- LOC18100634 (replication protein A 14 kDa subunit A)
- LOC7475895 (replication protein A 14 kDa subunit B-like)
- LOC7492250 (replication protein A 14 kDa subunit A)
